Pathway: Nonribosomal peptide structures - Achromobacter xylosoxidans A8
KEGG pathway axy01054
Organism: Achromobacter xylosoxidans A8 (Prokaryotes > Bacteria > Betaproteobacteria > Achromobacter)
The steps and any description are KEGG's general ones. This genome's genes are matched to them by orthology.
Class: Metabolism > Metabolism of terpenoids and polyketides

[Genes]
AXYL_02385: aspartate racemase family protein 1 [K01779; EC 5.1.1.13]
AXYL_03309: aspartate racemase family protein 2 [K01779; EC 5.1.1.13]

[Compounds on the reference map, across all species]
L-Serine; Viomycin; Bleomycin B2; Microcystin LR; Gramicidin S; Pristinamycin IA; Mycosubtilin; Tyrocidine; Fengycin; Surfactin; Lichenysin D; Iturin A; Bacillomycin D; Syringomycin; Bacitracin A; Aminomalonyl-[acp]; Colibactin
